Steroid degradation - Subtercola sp. PAMC28395
KEGG pathway subt00984
Organism: Subtercola sp. PAMC28395 (Prokaryotes > Bacteria > Actinomycetota > Subtercola)
The steps and any description are KEGG's general ones. This genome's genes are matched to them by orthology.
Class: Metabolism > Xenobiotics biodegradation and metabolism

Reactions
  3-Hydroxy-9,10-secoandrosta-1,3,5(10)-triene-9,17-dione => 3,4-Dihydroxy-9,10-secoandrosta-1,3,5(10)-triene-9,17-dione. 3-Hydroxy-9,10-secoandrosta-1,3,5(10)-triene-9,17-dione + Reduced FMN + Oxygen <=> 3,4-Dihydroxy-9,10-secoandrosta-1,3,5(10)-triene-9,17-dione + FMN + H2O (R09819, EC 1.14.14.12). Catalysed by 3-hydroxy-9,10-secoandrosta-1,3,5(10)-triene-9,17-dione monooxygenase reductase component: KPL76_05630.
  3-[(3aS,4S,5R,7aS)-5-Hydroxy-7a-methyl-1-oxooctahydro-1H-inden-4-yl]-3-oxopropanoyl-CoA => Acetyl-CoA + (3aS,4S,5R,7aS)-5-Hydroxy-7a-methyl-1-oxooctahydro-1H-indene-4-carboxyl-CoA. 3-[(3aS,4S,5R,7aS)-5-Hydroxy-7a-methyl-1-oxooctahydro-1H-inden-4-yl]-3-oxopropanoyl-CoA + CoA <=> (3aS,4S,5R,7aS)-5-Hydroxy-7a-methyl-1-oxooctahydro-1H-indene-4-carboxyl-CoA + Acetyl-CoA (R13479, EC 2.3.1.16). Catalysed by acetyl-CoA acyltransferase: KPL76_03625, KPL76_11840.
  9-Carboxy-6-methyl-3,7-dioxononanoyl-CoA => Acetyl-CoA + 7-Carboxy-4-methyl-5-oxoheptanoyl-CoA. 9-Carboxy-6-methyl-3,7-dioxononanoyl-CoA + CoA <=> 7-Carboxy-4-methyl-5-oxoheptanoyl-CoA + Acetyl-CoA (R13483, EC 2.3.1.16). Catalysed by acetyl-CoA acyltransferase: KPL76_03625, KPL76_11840.
  3,24-Dioxocholest-4-en-26-oyl-CoA => Propanoyl-CoA + 3-Oxochol-4-en-24-oyl-CoA. 3,24-Dioxocholest-4-en-26-oyl-CoA + CoA <=> 3-Oxochol-4-en-24-oyl-CoA + Propanoyl-CoA (R13467, EC 2.3.1.16). Catalysed by acetyl-CoA acyltransferase: KPL76_03625, KPL76_11840.
  3,22-Dioxochol-4-en-24-oyl-CoA => Acetyl-CoA + 3-Oxopregnene-20-carboxyl-CoA. 3,22-Dioxochol-4-en-24-oyl-CoA + CoA <=> 3-Oxopregnene-20-carboxyl-CoA + Acetyl-CoA (R13471, EC 2.3.1.16). Catalysed by acetyl-CoA acyltransferase: KPL76_03625, KPL76_11840.
